CHD chromatin remodelers

Organism: Sus scrofa
Source: Reactome R-SSC-9937848

Inferred computationally, by protein orthology, from the curated human pathway; names of forms and residue numbers follow that pathway's proteins.

Parent pathway: ATP-dependent chromatin remodelers
Sub-pathways:
- CHD1 and CHD2 subfamily
- CHD6, CHD7, CHD8, CHD9 subfamily
- CHD3, CHD4, CHD5 subfamily

PMID: 16372014, 26895424, 22575888, 20832723, 38367868, 16263726, 28977666, 21623345, 19927129, 10021337, 17350655, 38081975, 10811623, 38971208, 28512350, 28096241, 37190088, 18042460, 7739555, 21278251, 34725129, 25825869

Participating genes (sub-pathways included) (96): A0A5G2QN49, A0A8W4FCQ5, ADNP, CBX1, CBX3, CDC73, CDK2AP1, CDK2AP2, CHD1, CHD2, CHD3, CHD4, CHD5, CHD6, CHD7, CHD8, CHD9, CHERP, CTCF, CTNNB1, CTR9, DDX42, DDX46, DHX15, FAM124B, GATAD2A, GATAD2B, H2AB2, H2AC14, H2AC18, H2AC20, H2AC6, H2AC8, H2AJ, H2AX, H2AZ2, H2BC11, H2BC12, H2BC21, H2BC26, H2BC5, H2BC8, H3-3A, H3C14, H3C4, H4C11, HDAC1, HDAC2, IKZF1, IKZF2, IKZF3, LEO1, LOC100155267, MBD3, MTA1, MTA2, MTA3, NR2C2, NR2F2, PAF1, PHF5A, PHF6, PUF60, RBBP7, RBM17, SF3A1, SF3A2, SF3B1, SF3B2, SF3B3, SF3B4, SF3B5, SKIC8, SMNDC1, SNRPA1, SNRPB, SNRPB2, SNRPD1, SNRPD2, SNRPD3, SNRPE, SNRPF, SNRPG, SNRPN, SSRP1, SUMO1, SUPT16H, TCF19, U2SURP, UBE2I, WDR5, ZMYND8, ZNF532, ZNF592, ZNF687, ZNF827